cell > organisation;protein > degradation > autophagy
Chlamydomonas reinhardtii, MapMan bin assignment (MapMan 3, JGI v5.5)

Parent bin: cell > organisation;protein > degradation

Genes assigned to this bin (2):
- CHLRE_16g689650v5 (uncharacterized protein)
- CHLRE_01g020264v5 (uncharacterized protein)
